3-deoxy-D-manno-octulosonate biosynthesis in Mesorhizobium plurifarium

Class: Carbohydrate biosynthesis. Proteins placed by automatic annotation (unreviewed entries).

Sub-pathway: 3-deoxy-D-manno-octulosonate from D-ribulose 5-phosphate
Step 2 of 3: 3-deoxy-8-phosphooctulonate synthase (EC 2.5.1.55). Genes: kdsA (MPL3356_280079, A0A090DW59)
  D-arabinose 5-phosphate + phosphoenolpyruvate + H2O = 3-deoxy-alpha-D-manno-2-octulosonate-8-phosphate + phosphate [RHEA:14053]
